1816684.3 (emmamglass/ProbioticsAndWomensHealth): Cysteine and methionine metabolism
Organism: Corynebacterium pacaense
26 reactions and 36 genes.
The model file names no subsystems; reactions are grouped by the subsystem or pathway that their identifiers have in BiGG, VMH, KEGG or MetaCyc, so a group may be only a fragment of its pathway.
Gene identifiers with a prefix, such as aaq:AOC05_08165, appear to be sequence matches in KEGG and can belong to other species.

- 3-Sulfinoalanine + H+ ⇌ Sulfur dioxide + L-Alanine in the cytosol. 3-Sulfino-L-alanine 4-carboxy-lyase (EC 4.1.1.12), encoded by aaq:AOC05_08165.
- L-Homoserine + Succinyl-CoA → O-Succinyl-L-homoserine + CoA in the cytosol. Homoserine O-Succinyltransferase (EC 2.3.1.46), encoded by serw:FY030_11280 or cdx:CDES_03340.
- H2O + O-Succinyl-L-homoserine → NH3 + Succinate + H+ + 2-Oxobutyrate in the cytosol. METBALT-RXN (EC 2.5.1.48, 4.3.1.-), encoded by ccn:H924_10275.
- L-Cysteine + O-Succinyl-L-homoserine → (2R)-2-azaniumyl-4-{[(2R)-2-azaniumyl-2-carboxylatoethyl]sulfanyl}butanoate + Succinate + H+ in the cytosol. O-Succinylhomoserine (Thiol)-Lyase (EC 2.5.1.48, 4.2.99.9), encoded by ccn:H924_10275.
- H2O + (2R)-2-azaniumyl-4-{[(2R)-2-azaniumyl-2-carboxylatoethyl]sulfanyl}butanoate → NH3 + Pyruvate + Homocysteine in the cytosol. Beta-cystathionase (EC 4.4.1.8), encoded by ccjz:ccrud_10195.
- Mercaptopyruvate + Sulfite ⇌ Pyruvate + H2S2O3 in the cytosol. 3-Mercaptopyruvate:cyanide sulfurtransferase (EC 2.8.1.2), encoded by cef:CE0720 or rop:ROP_30000 or bra:BRADO1848 or cef:CE2606 or cef:CE1557 or bri:FDF13_08965.
- L-Cystine + H2O ⇌ Thiocysteine + NH3 + Pyruvate in the cytosol. L-Cystine L-Cysteine-Lyase (Deaminating) (EC 4.4.1.1, 4.4.1.8), encoded by ccjz:ccrud_10195.
- 5-Methyltetrahydrofolate + Homocysteine ⇌ L-Methionine + Tetrahydrofolate in the cytosol. 5-Methyltetrahydrofolate:L-homocysteine S-methyltransferase (EC 2.1.1.13), encoded by cef:CE1637.
- H2O + ATP + L-Methionine → Phosphate + PPi + S-Adenosyl-L-methionine + H+ in the cytosol. Methionine Adenosyltransferase (EC 2.5.1.6), encoded by cgl:NCgl1541.
- DNA cytosine + S-Adenosyl-L-methionine ⇌ DNA 5-methylcytosine + S-Adenosyl-homocysteine + H+ in the cytosol. DNA (cytosine-5-)-methyltransferase (EC 2.1.1.37), encoded by plk:CIK06_12005 or aeq:AEQU_2084 or ank:AnaeK_3948.
- H2O + S-Adenosyl-homocysteine ⇌ Homocysteine + Adenosine in the cytosol. ADENOSYLHOMOCYSTEINASE-RXN (EC 3.3.1.1), encoded by cdx:CDES_03800.
- Homocysteine + 5-Methyltetrahydropteroyltri-L-glutamate → L-Methionine + Tetrahydropteroyltri-L-glutamate in the cytosol. 5-Methyltetrahydropteroyltriglutamate---Homocysteine S-Methyltransferase (EC 2.1.1.14), encoded by cfk:CFRA_07930 or cef:CE1209 or gry:D7I44_01340.
- H2O + S-Adenosyl-homocysteine ⇌ S-Ribosylhomocysteine + Adenine in the cytosol. S-Adenosyl-L-homocysteine homocysteinylribohydrolase (EC 3.2.2.9), encoded by bfm:BP422_16595.
- methylthioribose-1-phosphate + Adenine → Phosphate + 5-Methylthioadenosine in the cytosol. S-Methyl-5'-Thioadenosine:Phosphate S-Methyl-5-Thio-Alpha-D-Ribosyl-Transferase (EC 2.4.2.28), encoded by thep:DYI95_005460 or thef:E1B22_09150.
- S-Adenosylmethioninamine + Putrescine ⇌ 5-Methylthioadenosine + Spermidine + H+ in the cytosol. Putrescine Aminopropyltransferase (EC 2.5.1.16), encoded by odi:ODI_R0484 or cef:CE2547.
- Spermine + H+ + 5-Methylthioadenosine ⇌ Spermidine + S-Adenosylmethioninamine in the cytosol. S-Adenosylmethioninamine:Spermidine 3-Aminopropyltransferase (EC 2.5.1.16, 2.5.1.22), encoded by odi:ODI_R0484 or cef:CE2547.
- H2O + 5-Methylthioadenosine ⇌ 5-Methylthio-D-ribose + Adenine in the cytosol. 5'-methylthioadenosine nucleosidase (EC 3.2.2.16, 3.2.2.9), encoded by bfm:BP422_16595.
- Acetyl-CoA + L-Homoserine → CoA + O-Acetyl-L-homoserine in the cytosol. Acetyl-CoA:L-homoserine O-acetyltransferase (EC 2.3.1.31), encoded by serw:FY030_11280 or cdx:CDES_03340.
- O-Acetyl-L-homoserine + H2S → Homocysteine + Acetate in the cytosol. O-Acetyl-L-Homoserine:Hydrogen Sulfide S-(3-Amino-3-Carboxypropyl)Transferase (EC 2.5.1.49, 4.2.99.10), encoded by cef:CE0679.
- L-Cysteine + O-Acetyl-L-homoserine → Acetate + H+ + Cystathionine in the cytosol. O-Acetyl-L-Homoserine Succinate-Lyase (Adding Cysteine) (EC 2.5.1.48), encoded by ccn:H924_10275.
- Acetyl-CoA + L-Serine ⇌ CoA + O-Acetyl-L-serine in the cytosol. Serine Acetyltransferase (EC 2.3.1.30), encoded by mem:Memar_0453 or ccn:H924_10740.
- H2S + O-Acetyl-L-serine → Acetate + L-Cysteine in the cytosol. Cysteine Synthase (EC 2.5.1.47, 2.5.1.65), encoded by sesp:BN6_39490 or mio:AOA12_04220 or pfla:Pflav_073950 or aji:C0Z10_07440 or cgt:cgR_2465.
- H2O + L-Cysteine → NH3 + Pyruvate + H+ + H2S in the cytosol. L-Cysteine Hydrogen-Sulfide-Lyase (Deaminating; Pyruvate-Forming) (EC 4.1.99.1, 4.4.1.1, 4.4.1.28), encoded by ccjz:ccrud_10195.
- (2R)-3-Sulfolactate + NAD ⇌ 3-Sulfopyruvate + NADH + H+ in the cytosol. (R)-2-hydroxyacid:NAD+ oxidoreductase (EC 1.1.1.272, 1.1.1.337), encoded by cdx:CDES_10830.
- D-Cysteine + H2O → NH3 + Pyruvate + H+ + H2S in the cytosol. D-Cysteine Desulfhydrase (EC 4.4.1.15), encoded by mio:AOA12_04185.
- 3-Mercaptolactate + NAD ⇌ NADH + H+ + Mercaptopyruvate in the cytosol. 3-Mercaptolactate:NAD+ oxidoreductase (EC 1.1.1.27), encoded by ccn:H924_12290.

Genes: sesp:BN6_39490, mio:AOA12_04220, pfla:Pflav_073950, aji:C0Z10_07440, cgt:cgR_2465, cef:CE0679, cef:CE1637, plk:CIK06_12005, aeq:AEQU_2084, ank:AnaeK_3948, cef:CE0720, rop:ROP_30000, bra:BRADO1848, cef:CE2606, cef:CE1557, bri:FDF13_08965, aaq:AOC05_08165, cfk:CFRA_07930, cef:CE1209, gry:D7I44_01340, cgl:NCgl1541, serw:FY030_11280, cdx:CDES_03340, mem:Memar_0453, ccn:H924_10740, cdx:CDES_03800, cdx:CDES_10830, mio:AOA12_04185, odi:ODI_R0484, cef:CE2547, thep:DYI95_005460, thef:E1B22_09150, ccn:H924_10275, bfm:BP422_16595, ccn:H924_12290, ccjz:ccrud_10195